L-valine biosynthesis in Hymenobacter perfusus

Class: Amino-acid biosynthesis. Proteins placed by automatic annotation (unreviewed entries).

Sub-pathway: L-valine from pyruvate
Step 1 of 4: acetolactate synthase (EC 2.2.1.6). Genes: ilvB (EI293_06545, A0A3R9NV10), ilvN (EI293_06540, A0A428KCN3)
  2 pyruvate + H(+) = (2S)-2-acetolactate + CO2 [RHEA:25249]
Step 3 of 4: dihydroxy-acid dehydratase (EC 4.2.1.9). Genes: ilvD (EI293_06550, A0A428KCN7)
  (2R)-2,3-dihydroxy-3-methylbutanoate = 3-methyl-2-oxobutanoate + H2O [RHEA:24809]
  (2R,3R)-2,3-dihydroxy-3-methylpentanoate = (S)-3-methyl-2-oxopentanoate + H2O [RHEA:27694]
Step 4 of 4: branched-chain-amino-acid transaminase (EC 2.6.1.42). Genes: ilvE (EI293_06555, A0A428KCN6)
  L-isoleucine + 2-oxoglutarate = (S)-3-methyl-2-oxopentanoate + L-glutamate [RHEA:24801]
  L-leucine + 2-oxoglutarate = 4-methyl-2-oxopentanoate + L-glutamate [RHEA:18321]
  L-valine + 2-oxoglutarate = 3-methyl-2-oxobutanoate + L-glutamate [RHEA:24813]
Step 4 of 4: branched-chain-amino-acid transaminase (EC 2.6.1.42). Genes: EI293_00650 (A0A428KH74)
  L-valine + 2-oxoglutarate = 3-methyl-2-oxobutanoate + L-glutamate [RHEA:24813]
  L-leucine + 2-oxoglutarate = 4-methyl-2-oxopentanoate + L-glutamate [RHEA:18321]
  L-isoleucine + 2-oxoglutarate = (S)-3-methyl-2-oxopentanoate + L-glutamate [RHEA:24801]

Not placed at a step:
Other members. Genes: ilvC (EI293_06535, A0A428KCN4)
